EMBL GEMs Treponema brennaborense DSM 12168: Alternate Carbon Metabolism
Organism: Treponema brennaborense DSM 12168
78 reactions and 69 genes.
The model file names no subsystems; reactions are grouped by the subsystem or pathway that their identifiers have in BiGG, VMH, KEGG or MetaCyc, so a group may be only a fragment of its pathway.

1. S-Propane-1,2-diol facilitated transport
   (S)-Propane-1,2-diol [extracellular space] <=> (S)-Propane-1,2-diol [cytosol]

2. Lacaldehyde reductase (S-propane-1,2-diol forming), EC 1.1.1.77
   H+ + L-Lactaldehyde + NADH <=> (S)-Propane-1,2-diol + NAD+  (cytosol)
   Genes: WP_013757299.1 or WP_013759519.1 or WP_013759607.1

3. 5-dehydro-D-gluconate reductase, EC 1.1.1.69
   5-Dehydro-D-gluconate + H+ + NADPH <=> D-Gluconate + NADP+  (cytosol)
   Genes: WP_013757273.1

4. N-acetylmuramate 6-phosphate hydrolase, EC 4.2.1.126
   N-acetylmuramate 6-phosphate + H2O => N-Acetyl-D-glucosamine 6-phosphate + D-Lactate  (cytosol)

5. N-acetylglucosamine-6-phosphate deacetylase, EC 3.5.1.25
   N-Acetyl-D-glucosamine 6-phosphate + H2O => Acetate + D-Glucosamine 6-phosphate  (cytosol)
   Genes: WP_013759141.1

6. Glucosamine-6-phosphate deaminase, EC 3.5.99.6
   D-Glucosamine 6-phosphate + H2O => D-Fructose 6-phosphate + Ammonium  (cytosol)
   Genes: WP_013759140.1

7. Mannose-6-phosphate isomerase, EC 5.3.1.8
   D-Mannose 6-phosphate <=> D-Fructose 6-phosphate  (cytosol)
   Genes: WP_013759012.1 or WP_013759343.1

8. N-acetylmannosamine 6-phosphate epimerase, EC 5.1.3.9
   N-Acetyl-D-mannosamine 6-phosphate <=> N-Acetyl-D-glucosamine 6-phosphate  (cytosol)

9. N-Acetylneuraminate lyase, EC 4.1.3.3
   N-Acetylneuraminate => N-Acetyl-D-mannosamine + Pyruvate  (cytosol)
   Genes: WP_013758573.1

10. N-acetyl-D-mannosamine kinase, EC 2.7.1.60
   N-Acetyl-D-mannosamine + ATP => N-Acetyl-D-mannosamine 6-phosphate + ADP + H+  (cytosol)
   Genes: WP_041610853.1

11. Methylisocitrate lyase, EC 4.1.3.30
   Methylisocitrate <=> Pyruvate + Succinate  (cytosol)
   Genes: WP_041610285.1

12. Alcohol dehydrogenase (methanol), EC 1.1.1.244
   Methanol + NAD+ <=> Formaldehyde + H+ + NADH  (cytosol)
   Genes: WP_013757552.1

13. Alcohol dehydrogenase (glycerol), EC 1.1.1.72
   D-Glyceraldehyde + H+ + NADH <=> Glycerol + NAD+  (cytosol)

14. Glycerol kinase, EC 2.7.1.30
   ATP + Glycerol => ADP + Glycerol 3-phosphate + H+  (cytosol)
   Genes: WP_013757563.1 or WP_013758250.1

15. Altronate hydrolase, EC 4.2.1.7
   D-Altronate => 2-Dehydro-3-deoxy-D-gluconate + H2O  (cytosol)
   Genes: WP_013757198.1

16. 2-dehydro-3-deoxygluconokinase, EC 2.7.1.45
   2-Dehydro-3-deoxy-D-gluconate + ATP => 2-Dehydro-3-deoxy-D-gluconate 6-phosphate + ADP + H+  (cytosol)
   Genes: WP_013757556.1 or WP_013759654.1

17. L-fucose isomerase, EC 5.3.1.3
   D Arabinose <=> D-Ribulose  (cytosol)
   Genes: WP_013757300.1 or WP_013758710.1

18. 3,5-cyclic-nucleotide phosphodiesterase
   H2O + Cyclic diguanosine monophosphate => H+ + 5-Phosphoguanylyl(3->5)guanosine  (cytosol)
   Genes: WP_013757550.1 or WP_013757566.1 or WP_013757756.1 or WP_013758074.1 or WP_013758190.1 or WP_013759317.1 or WP_013759589.1 or WP_013759644.1 or WP_083816420.1

19. Deoxyribokinase, EC 2.7.1.15
   ATP + Deoxyribose => 2-Deoxy-D-ribose 5-phosphate + ADP + H+  (cytosol)
   Genes: WP_013757435.1

20. Deoxyribose-phosphate aldolase, EC 4.1.2.4
   2-Deoxy-D-ribose 5-phosphate => Acetaldehyde + Glyceraldehyde 3-phosphate  (cytosol)
   Genes: WP_013757248.1

21. Aldehyde dehydrogenase (acetaldehyde, NAD), EC 1.2.1.5
   Acetaldehyde + H2O + NAD+ => Acetate + 2 H+ + NADH  (cytosol)
   Genes: WP_013759519.1

22. Tagatose-bisphosphate aldolase, EC 4.1.2.40
   D-Tagatose 1,6-biphosphate <=> Dihydroxyacetone phosphate + Glyceraldehyde 3-phosphate  (cytosol)

23. Alkaline phosphatase, EC 3.1.3.2
   Dihydroxyacetone phosphate + H2O => Dihydroxyacetone + Phosphate  (cytosol)
   Genes: WP_013759238.1

24. L-fuculose 1-phosphate aldolase, EC 4.1.2.17
   L-Fuculose 1-phosphate <=> Dihydroxyacetone phosphate + L-Lactaldehyde  (cytosol)
   Genes: WP_013757230.1 or WP_013757302.1

25. Phosphopentomutase 2 (deoxyribose), EC 5.4.2.7
   2-Deoxy-D-ribose 1-phosphate <=> 2-Deoxy-D-ribose 5-phosphate  (cytosol)
   Genes: WP_013757240.1

26. L-fucose isomerase, EC 5.3.1.3
   L-Fucose <=> L-fuculose  (cytosol)
   Genes: WP_013757300.1

27. L-fuculokinase, EC 2.7.1.51
   ATP + L-fuculose => ADP + L-Fuculose 1-phosphate + H+  (cytosol)
   Genes: WP_013758250.1

28. A-galactosidase (melibiose), EC 3.2.1.22
   H2O + Melibiose => D-Galactose + D-Glucose  (cytosol)
   Genes: WP_041610266.1

29. Galactokinase, EC 2.7.1.6
   ATP + D-Galactose <=> ADP + Alpha-D-Galactose 1-phosphate + H+  (cytosol)
   Genes: WP_013758337.1 or WP_013759477.1

30. UDPglucose--hexose-1-phosphate uridylyltransferase, EC 2.7.7.12
   Alpha-D-Galactose 1-phosphate + UDPglucose <=> D-Glucose 1-phosphate + UDPgalactose  (cytosol)

31. Phosphoglucomutase, EC 5.4.2.5
   D-Glucose 1-phosphate <=> D-Glucose 6-phosphate  (cytosol)
   Genes: WP_013757250.1 or WP_013759064.1

32. Alpha,alpha-trehalose-phosphate synthase (UDP-forming), EC 2.4.1.15
   D-Glucose 6-phosphate + UDPglucose => H+ + Alpha,alpha'-Trehalose 6-phosphate + UDP  (cytosol)

33. Trehalose-6-phosphate hydrolase, EC 3.2.1.93
   H2O + Alpha,alpha'-Trehalose 6-phosphate => D-Glucose 6-phosphate + D-Glucose  (cytosol)
   Genes: WP_013757763.1 or WP_013758965.1

34. UDPglucose 4-epimerase, EC 5.1.3.2
   UDPglucose <=> UDPgalactose  (cytosol)
   Genes: WP_013757716.1 or WP_013758883.1

35. Galactitol-1-phosphate dehydrogenase, EC 1.1.1.251, 1.1.1.
   Galactitol 1-phosphate + NAD+ <=> H+ + NADH + D-Tagatose 6-phosphate  (cytosol)
   Genes: WP_013757270.1

36. Phosphofructokinase, EC 2.7.1.56
   ATP + D-Tagatose 6-phosphate => ADP + H+ + D-Tagatose 1,6-biphosphate  (cytosol)
   Genes: WP_013759626.1 or WP_083816510.1

37. Glucuronate isomerase (D-glucuronate), EC 5.3.1.12
   D-Glucuronate <=> D-Fructuronate  (cytosol)
   Genes: WP_013757197.1

38. Mannonate oxidoreductase, EC 1.1.1.57
   D-Mannonate + NAD+ <=> D-Fructuronate + H+ + NADH  (cytosol)
   Genes: WP_013757265.1

39. Glucuronate isomerase (D-galacturonate), EC 5.3.1.12
   D-Galacturonate <=> D-Tagaturonate  (cytosol)
   Genes: WP_013757197.1

40. Tagaturonate reductase, EC 1.1.1.58
   D-Altronate + NAD+ <=> H+ + NADH + D-Tagaturonate  (cytosol)
   Genes: WP_013757199.1

41. Hexokinase (D-mannose:ATP), EC 2.7.1.7
   ATP + D-Mannose => ADP + H+ + D-Mannose 6-phosphate  (cytosol)
   Genes: WP_013758270.1

42. Phosphomannomutase, EC 5.4.2.8
   D-Mannose 1-phosphate <=> D-Mannose 6-phosphate  (cytosol)
   Genes: WP_013758720.1 or WP_013759064.1

43. 4-hydroxy-2-oxopentanoate aldolase, EC 4.1.3.39
   4-Hydroxy-2-oxopentanoate => Acetaldehyde + Pyruvate  (cytosol)
   Genes: WP_013757967.1

44. Hydroxypyruvate isomerase, EC 5.3.1.22
   Hydroxypyruvate <=> 2-Hydroxy-3-oxopropanoate  (cytosol)

45. Tartronate semialdehyde reductase, EC 1.1.1.60
   2-Hydroxy-3-oxopropanoate + H+ + NADH <=> (R)-Glycerate + NAD+  (cytosol)

46. Hydroxypyruvate reductase (NADH), EC 1.1.1.81
   H+ + Hydroxypyruvate + NADH => (R)-Glycerate + NAD+  (cytosol)
   Genes: WP_013758524.1 or WP_041610479.1

47. Ketoinositol reductase
   Myo-Inositol + NADP+ <=> H+ + NADPH + 2-Inosose  (cytosol)
   Genes: WP_013757910.1

48. B-galactosidase, EC 3.2.1.23
   H2O + Lactose => D-Galactose + D-Glucose  (cytosol)
   Genes: WP_013757293.1

49. 2-methylcitrate synthase, EC 2.3.3.5
   H2O + Oxaloacetate + Propanoyl-CoA => 2-Methylcitrate + CoA + H+  (cytosol)
   Genes: WP_013757287.1

50. 2-methylcitrate dehydratase, EC 4.2.1.79
   2-Methylcitrate => Cis-2-Methylaconitate + H2O  (cytosol)

51. 2-methylisocitrate dehydratase, EC 4.2.1.99
   Cis-2-Methylaconitate + H2O <=> Methylisocitrate  (cytosol)
   Genes: WP_013758295.1

52. D-mannonate hydrolyase, EC 4.2.1.8
   D-Mannonate => 2-Dehydro-3-deoxy-D-gluconate + H2O  (cytosol)
   Genes: WP_013757266.1

53. Maltose trehalose isomerase, EC 5.4.99.16
   Trehalose <=> Maltose  (cytosol)
   Genes: WP_013757845.1

54. Amylomaltase (maltotriose), EC 2.4.1.25
   Maltose + Maltotriose => D-Glucose + Maltotetraose  (cytosol)
   Genes: WP_013757727.1

55. Amylomaltase (maltotetraose), EC 2.4.1.25
   Maltose + Maltotetraose => D-Glucose + Maltopentaose  (cytosol)
   Genes: WP_013757727.1

56. Amylomaltase (maltopentaose), EC 2.4.1.25
   Maltose + Maltopentaose => D-Glucose + Maltohexaose  (cytosol)
   Genes: WP_013757727.1

57. Amylomaltase (maltohexaose), EC 2.4.1.25
   Maltose + Maltohexaose => D-Glucose + Maltoheptaose  (cytosol)
   Genes: WP_013757727.1

58. Maltodextrin glucosidase (maltoheptaose), EC 3.2.1.20
   H2O + Maltoheptaose => D-Glucose + Maltohexaose  (cytosol)
   Genes: WP_013758965.1

59. Maltodextrin glucosidase (maltohexaose), EC 3.2.1.20
   H2O + Maltohexaose => D-Glucose + Maltopentaose  (cytosol)
   Genes: WP_013758965.1

60. Maltodextrin glucosidase (maltopentaose), EC 3.2.1.74
   H2O + Maltopentaose => D-Glucose + Maltotetraose  (cytosol)
   Genes: WP_013758965.1

61. Maltodextrin glucosidase (maltotetraose)
   H2O + Maltotetraose => D-Glucose + Maltotriose  (cytosol)
   Genes: WP_013758812.1 or WP_013758965.1

62. Maltodextrin glucosidase (maltotriose), EC 3.2.1.20
   H2O + Maltotriose => D-Glucose + Maltose  (cytosol)
   Genes: WP_013758812.1 or WP_013758965.1

63. Phenylacetate-CoA ligase, EC 6.2.1.30
   ATP + CoA + Phenylacetic acid => AMP + Phenylacetyl-CoA + Diphosphate  (cytosol)
   Genes: WP_013757831.1

64. Phosphopentomutase, EC 5.4.2, 5.4.2.2, 5.4.2.7
   Alpha-D-Ribose 1-phosphate <=> Alpha-D-Ribose 5-phosphate  (cytosol)
   Genes: WP_013757240.1

65. Phosphate acetyltransferase, EC 2.3.1.8
   Phosphate + Propanoyl-CoA => CoA + Propanoyl phosphate  (cytosol)
   Genes: WP_013758873.1

66. Propionate kinase, EC 2.7.2.15
   ADP + Propanoyl phosphate <=> ATP + Propionate (n-C3:0)  (cytosol)
   Genes: WP_013759201.1

67. Ribokinase, EC 2.7.1.15
   ATP + D-Ribose => ADP + H+ + Alpha-D-Ribose 5-phosphate  (cytosol)
   Genes: WP_013757435.1

68. Sucrose hydrolyzing enzyme, EC 3.2.1.48
   H2O + Sucrose => D-Fructose + D-Glucose  (cytosol)
   Genes: WP_013758965.1

69. Hexokinase (D-fructose:ATP), EC 2.7.1.4
   ATP + D-Fructose => ADP + D-Fructose 6-phosphate + H+  (cytosol)
   Genes: WP_013757556.1 or WP_013757588.1 or WP_013758270.1

70. Taurine dioxygenase, EC 1.14.11.17
   2-Oxoglutarate + O2 + Taurine => Aminoacetaldehyde + CO2 + H+ + Sulfite + Succinate  (cytosol)

71. UDP-N-acetyl-D-galactosamine pyrophosphohydrolase (periplasm), EC 3.6.1.45
   H2O + UDP-N-acetyl-D-galactosamine => N-Acetyl-D-galactosamine 1-phosphate + 2 H+ + UMP  (periplasm)
   Genes: WP_013759542.1

72. UDP-N-acetyl-D-glucosamine pyrophosphohydrolase (periplasm), EC 3.6.1.45
   H2O + UDP-N-acetyl-D-glucosamine => N-Acetyl-D-glucosamine 1-phosphate + 2 H+ + UMP  (periplasm)
   Genes: WP_013759542.1

73. UDPgalactose pyrophosphohydrolase, EC 3.6.1.45
   H2O + UDPgalactose => Alpha-D-Galactose 1-phosphate + 2 H+ + UMP  (periplasm)
   Genes: WP_013759542.1

74. D-galactose 1-phosphatase, EC 3.1.3.94
   Alpha-D-Galactose 1-phosphate + H2O => D-Galactose + Phosphate  (periplasm)
   Genes: WP_013758887.1

75. UDPglucose pyrophosphohydrolase, EC 3.6.1.9
   H2O + UDPglucose => D-Glucose 1-phosphate + 2 H+ + UMP  (periplasm)
   Genes: WP_013759542.1

76. UDP-D-glucuronate pyrophosphohydrolase (periplasm)
   H2O + UDP-D-glucuronate => D-Glucuronate 1-phosphate + 2 H+ + UMP  (periplasm)
   Genes: WP_013759542.1

77. Xylose isomerase, EC 5.3.1.5
   D-Xylose <=> D-Xylulose  (cytosol)

78. Xylulokinase, EC 2.7.1.17
   ATP + D-Xylulose => ADP + H+ + D-Xylulose 5-phosphate  (cytosol)
   Genes: WP_013757232.1

Genes: WP_013757273.1, WP_013758573.1, WP_013759141.1, WP_013757552.1, WP_013759519.1, WP_013759238.1, WP_013757198.1, WP_013757727.1, WP_041610853.1, WP_013757300.1, WP_013758710.1, WP_013757550.1, WP_013757566.1, WP_013757756.1, WP_013758074.1, WP_013758190.1, WP_013759317.1, WP_013759589.1, WP_013759644.1, WP_083816420.1, WP_013757556.1, WP_013759654.1, WP_013757435.1, WP_013757248.1, WP_013758250.1, WP_013757230.1, WP_013757302.1, WP_013759140.1, WP_013758887.1, WP_013758337.1, WP_013759477.1, WP_041610266.1, WP_013757270.1, WP_013757563.1, WP_013757197.1, WP_013758270.1, WP_013757588.1, WP_013757967.1, WP_013758524.1, WP_041610479.1, WP_013757910.1, WP_013757293.1, WP_013757299.1, WP_013759607.1, WP_013759012.1, WP_013759343.1, WP_013757265.1, WP_041610285.1, WP_013757287.1, WP_013758295.1, WP_013758812.1, WP_013758965.1, WP_013757266.1, WP_013757845.1, WP_013757831.1, WP_013759626.1, WP_083816510.1, WP_013757250.1, WP_013759064.1, WP_013758720.1, WP_013759201.1, WP_013757240.1, WP_013758873.1, WP_013757199.1, WP_013757763.1, WP_013759542.1, WP_013757716.1, WP_013758883.1, WP_013757232.1